MapMan bin: Cell wall organisation > hemicellulose > xyloglucan > biosynthesis > 1,2-beta-galactosyltransferase (MUR3)
Species: Trochodendron aralioides
Database: MapMan bin assignment (PLAZA 5.0)
Identifier: 21.2.1.1.3
Parent bin: Cell wall organisation > hemicellulose > xyloglucan > biosynthesis

Genes assigned to this bin (4):
TAR362G0378, TAR633G1313, TAR636G1717, TAR636G0350
